NAD metabolism in Pseudomonas fragi NBRC 3458
Subsystem of AGORA2 Pseudomonas fragi NBRC 3458, a genome-scale metabolic model of Pseudomonas fragi NBRC 3458, version 2.01. It holds 16 reactions and 17 genes.
Reactions are grouped by the subsystem they have in other AGORA2 strains.

1. L-aspartate oxidase (ASPO1), EC 1.4.3.16
   L-aspartate + Water + O2 → Hydrogen peroxide + Ammonium + Oxaloacetate  (cytoplasm)
   Genes: PFR01S_RS12235 or PFR01S_RS12200

2. L-aspartate oxidase (ASPO5), EC 1.4.3.16
   L-aspartate + Fumarate → proton + Iminoaspartate + Succinate  (cytoplasm)

3. quinolinate synthase (QULNS), EC 4.1.99.-
   Dihydroxyacetone phosphate + Iminoaspartate → 2 Water + hydrogenphosphate + quinolinate(2-)  (cytoplasm)
   Genes: PFR01S_RS07120

4. Nicotinate-Nucleotide Diphosphorylase (Carboxylating) (NNDPR), EC 2.4.2.19
   2 proton + 5-Phospho-alpha-D-ribose 1-diphosphate + quinolinate(2-) → Carbon dioxide + Nicotinate D-ribonucleotide + Diphosphate  (cytoplasm)
   Genes: PFR01S_RS04055

5. Nicotinate-Nucleotide Adenylyltransferase (NNATr), EC 2.7.7.1, 2.7.7.18
   ATP + proton + Nicotinate D-ribonucleotide → Deamino-NAD+ + Diphosphate  (cytoplasm)
   Genes: PFR01S_RS16220

6. NAD synthase (nh3) (NADS1), EC 6.3.1.5, 6.3.5.1
   ATP + Deamino-NAD+ + Ammonium → AMP + proton + Nicotinamide adenine dinucleotide + Diphosphate  (cytoplasm)
   Genes: PFR01S_RS01520

7. Nicotinate-nucleotide dimethylbenzimidazole phosphoribosyltransferase (NNDMBRT), EC 2.4.2.21
   5,6-Dimethylbenzimidazole + Nicotinate D-ribonucleotide → N1-(5-Phospho-alpha-D-ribosyl)-5,6-dimethylbenzimidazole + proton + Nicotinate  (cytoplasm)
   Genes: PFR01S_RS18190

8. NAPRTase (NAPRT), EC 2.4.2.11
   proton + Nicotinate + 5-Phospho-alpha-D-ribose 1-diphosphate → Nicotinate D-ribonucleotide + Diphosphate  (cytoplasm)
   Genes: PFR01S_RS01525

9. Nicotinate D-Ribonucleotide Phosphohydrolase (NT5C), EC 3.1.3.-, 3.1.3.5
   Water + Nicotinate D-ribonucleotide → Nicotinate D-ribonucleoside + hydrogenphosphate  (cytoplasm)
   Genes: PFR01S_RS19695 or PFR01S_RS20850

10. nucleotide phosphatase (NP1_r), EC 2.4.2.1
   proton + Nicotinate + alpha-D-Ribose 1-phosphate ⇌ Nicotinate D-ribonucleoside + hydrogenphosphate  (cytoplasm)
   Genes: PFR01S_RS03650

11. L-aspartate oxidase (ASPO6), EC 1.4.3.16
   L-aspartate + O2 → Hydrogen peroxide + proton + Iminoaspartate  (cytoplasm)
   Genes: PFR01S_RS12235 or PFR01S_RS12200

12. NAD Kinase (NADK), EC 2.7.1.23
   ATP + Nicotinamide adenine dinucleotide → ADP + proton + Nicotinamide adenine dinucleotide phosphate  (cytoplasm)
   Genes: PFR01S_RS22365

13. NAD kinase (dTTP) (NADK2), EC 2.7.1.23
   dTTP + Nicotinamide adenine dinucleotide → dTDP + proton + Nicotinamide adenine dinucleotide phosphate  (cytoplasm)
   Genes: PFR01S_RS22365

14. NMN phosphatase (NMNPH), EC 3.1.3.2
   ADP + proton + NMN → ATP + N-Ribosylnicotinamide  (cytoplasm)
   Genes: PFR01S_RS15460

15. Purine-Nucleoside Phosphorylase (PNP), EC 2.4.2.-, 2.4.2.1
   hydrogenphosphate + N-Ribosylnicotinamide ⇌ proton + Nicotinamide + alpha-D-Ribose 1-phosphate  (cytoplasm)
   Genes: PFR01S_RS03650

16. NAD(P) transhydrogenase (B-specific) (THD1), EC 1.6.1.1
   Nicotinamide adenine dinucleotide + Nicotinamide adenine dinucleotide phosphate - reduced ⇌ Nicotinamide adenine dinucleotide - reduced + Nicotinamide adenine dinucleotide phosphate  (cytoplasm)
   Genes: PFR01S_RS09810 or PFR01S_RS07935 or PFR01S_RS07940 or PFR01S_RS07945

Genes: PFR01S_RS12235, PFR01S_RS12200, PFR01S_RS22365, PFR01S_RS01520, PFR01S_RS01525, PFR01S_RS15460, PFR01S_RS16220, PFR01S_RS18190, PFR01S_RS04055, PFR01S_RS03650, PFR01S_RS19695, PFR01S_RS20850, PFR01S_RS07120, PFR01S_RS09810, PFR01S_RS07935, PFR01S_RS07940, PFR01S_RS07945